D-alanine biosynthesis in Enteractinococcus coprophilus

Class: Amino-acid biosynthesis. Proteins placed by automatic annotation (unreviewed entries).

Sub-pathway: D-alanine from L-alanine
Step 1 of 1: alanine racemase (EC 5.1.1.1). Genes: FB556_2574 (A0A543A0I6)
  L-alanine = D-alanine [RHEA:20249]
